Protein homeostasis > protein quality control > ER Quality Control (ERQC) machinery > BiP chaperone system > ERdj3B-BiP-SDF2 chaperone complex > component SDF2
Setaria italica, MapMan bin assignment (PLAZA 5.0)

Identifier: 19.1.1.2.1.3
Parent bin: Protein homeostasis > protein quality control > ER Quality Control (ERQC) machinery > BiP chaperone system > ERdj3B-BiP-SDF2 chaperone complex

Genes assigned to this bin (2):
- Seita.6G103900
- Seita.6G162800
